# Redox homeostasis > tocopherol biosynthesis > phytol kinase (VTE5)

Organism: Acer truncatum
Source: MapMan bin assignment (PLAZA 5.0)

Genes assigned to this bin (2):
- Atru.chr1.2592
- Atru.chr12.927

Identifier: 10.6.7
Parent bin: Redox homeostasis > tocopherol biosynthesis
